pyrimidine deoxyribonucleosides salvage

Organism: Zea mays HP301
Source: MaizeGDB_E2P2_HP301 E2P2 pathway table (computationally predicted pathway/genome database)

Reactions in order:
1. H+ + H2O + 2'-deoxycytidine => 2'-deoxyuridine + ammonium (EC 3.5.4.5; CYTIDEAM-RXN)
   enzyme: cytidine deaminase, encoded by Zm00027ab157130, Zm00027ab366470
2. 2'-deoxyuridine + ATP => H+ + dUMP + ADP (EC 2.7.1.145, 2.7.1.21; DURIDKI-RXN)
   no enzyme is linked to this step in the database
3. a 5,10-methylenetetrahydrofolate + dUMP => dTMP + a 7,8-dihydrofolate (EC 2.1.1.45; THYMIDYLATESYN-RXN)
   enzyme: thymidylate synthase, encoded by Zm00027ab027130, Zm00027ab113380, Zm00027ab171850, Zm00027ab182280, Zm00027ab282930, Zm00027ab282940
4. thymidine + ATP => H+ + dTMP + ADP (EC 2.7.1.145, 2.7.1.21; THYKI-RXN)
   no enzyme is linked to this step in the database
5. 2'-deoxycytidine + a nucleoside triphosphate => dCMP + a nucleoside diphosphate + H+ (EC 2.7.1.74; DEOXYCYTIDINE-KINASE-RXN)
   enzyme: deoxycytidine kinase, encoded by Zm00027ab147980, Zm00027ab353340
   follows step 1

Genes (10): Zm00027ab157130, Zm00027ab366470, Zm00027ab027130, Zm00027ab113380, Zm00027ab171850, Zm00027ab182280, Zm00027ab282930, Zm00027ab282940, Zm00027ab147980, Zm00027ab353340

Identifier: PWY-7199
Pathway class: Pyrimidine Nucleotide Salvage
Linked pathways: dTMP -> pyrimidine deoxyribonucleotide phosphorylation; dCMP -> pyrimidine deoxyribonucleotide phosphorylation
Evidence in the reference record: computational

Summary (from the reference record of this pathway):
General Background Deoxyribonucleotides are synthesised de novo at the diphosphate level through reduction of the 2’-hydroxyl group of the corresponding ribonucleotides (see pyrimidine deoxyribonucleotides de novo biosynthesis I). This reduction is mediated by the key enzyme ribonucleoside-diphosphate reductase. The de novo synthesis of ribonucleotides is very expensive, and organisms have adapted to salvage potential precursors from their environment. Since nucleotides can not be imported into the cell due to the negative charge of the phosphate groups, salvage is limited to free bases and nucleosides. Salvage is very important for many types of organisms and cells. It has been shown that in quiescent or terminally differentiated mammalian cells, resting in the G0 phase, ribonucleotide reductase is not produced due to a block during transcription and the cells rely on salvage for deoxyribonucleotides for DNA repair [PMID 3044582, 1696835]. Similarly, the salvage pathway is the sole provider of deoxyribonucleotides to be used in DNA repair or mitochondrial DNA replication in G1 cells. Studies with the plant Arabidopsis thaliana showed that uracil salvage is necessary for early development [PMID 19563437] and that uridine salvage plays a crucial role in photoassimilate allocation and partioning [PMID 21828290]. The deoxyribonucleosides enter through the cell membrane by facilitated diffusion via a low affinity, high capacity, non-concentrative nucleoside carrier protein with a wide specificity, possessed by almost all animal cells [PMID 3048401]. The next step in the salvage pathway is the phosphorylation of the nucleosides to monophosphates. Once phosphorylation occurs, the nucleotides are trapped intracellularly due to their negative charge. About This Pathway Deoxyribonucleoside kinases salvage deoxyribonucleosides by phosphorylating them at the 5' position. The key enzymes in the salvage of pyrimidine deoxyribonucleosides are thymidine kinase (EC 2.7.1.21) (which also phosphorylates deoxyuridine) and deoxycytidine kinase (EC 2.7.1.74). This salvage pathway is well characterized in bacteria [PMID 402352], mammals [PMID 7494863], and plants [PMID 22897443]. Mammalian cells contain both of these kinases. In humans deoxycytidine kinase is encoded by the DCK gene, while two isozymes, encoded by TK1 and TK2, catalyze thymidine kinase activity [PMID 6281270, 8380161]. Arabidopsis thaliana posseses two thymidine kinase genes (TK1a and TK1b), and a broad substrate range deoxynucleoside kinase encoded by a single DNK gene that can phosphorylate both 2'-deoxyuridine and 2'-deoxycytidine [PMID 22897443]. Most eubacteria also employ this salvage pathway. However, some organisms, including Escherichia coli and Salmonella enterica enterica serovar Typhi, lack the enzyme that phosphorylates deoxycytidine. The yeast Saccharomyces cerevisiae does not have any deoxyribonucleoside kinases, and thus does not possess this pathway. In addition to these two kinases, the pathway also shows how 2'-deoxycytidine can be salvaged for the synthesis of deoxythymidine nucleotides. This is enabled by deamination to 2'-deoxyuridine, followed by phosphorylation by thymidine kinase to form dUMP. The latter can be converted directly to dTMP by the action of thymidylate synthase (EC 2.1.1.45).
